Organism: Duganella guangzhouensis. Proteins placed by automatic annotation (unreviewed entries).

Member: anhydro-N-acetylmuramic acid kinase (EC 2.7.1.170). Genes: anmK (GJ699_17590, A0A6I2L0X7)
  1,6-anhydro-N-acetyl-beta-muramate + ATP + H2O = N-acetyl-D-muramate 6-phosphate + ADP + H(+) [RHEA:24952]
Member: N-acetylmuramic acid 6-phosphate etherase (EC 4.2.1.126). Genes: murQ (GJ699_09740, A0A6I2KVY9)
  N-acetyl-D-muramate 6-phosphate + H2O = N-acetyl-D-glucosamine 6-phosphate + (R)-lactate [RHEA:26410]

Pathway: 1,6-anhydro-N-acetylmuramate degradation (amino-sugar metabolism) in Duganella guangzhouensis.
